Oxidoreductases: acting on superoxide as acceptor (EC 1.15) in the metabolic network seed_Seed190485_4 of Xanthomonas campestris pv. campestris (strain ATCC 33913 / DSM 3586 / NCPPB 528 / LMG 568 / P 25)

- superoxide:superoxide oxidoreductase (rxn00206): 2 superoxide + 2 H(+) => H2O2 + O2 [cytoplasm]. Genes: peg.434 or (peg.216 and peg.217) or peg.2428 or peg.2667. EC 1.15.1.1
